phosphatidate biosynthesis (yeast)

Organism: Arabidopsis lyrata
Source: AlyrataCyc enzyme list, placed on PMN pathways by enzyme name (computationally predicted pathway/genome database)

Steps:
1. glycerone phosphate + oleoyl-CoA => 1-oleoyl-2-lyso-glycerone phosphate + coenzyme A (EC 2.3.1.42; RXN-15044)
   no enzyme is linked to this step in the database
2. 1-oleoyl-2-lyso-glycerone phosphate + NADPH + H+ => 1-oleoyl-sn-glycerol 3-phosphate + NADP+ (EC 1.1.1.101; RXN-15046)
   enzyme: 1-acyl dihydroxyacetone phosphate reductase, encoded by AL6G20500, AL8G42730
   follows step 4
3. 1-oleoyl-sn-glycerol 3-phosphate + oleoyl-CoA => bisoleoyl phosphatidate + coenzyme A (EC 2.3.1.51; RXN-15043)
   no enzyme is linked to this step in the database
   follows step 4
4. sn-glycerol 3-phosphate + oleoyl-CoA => 1-oleoyl-sn-glycerol 3-phosphate + coenzyme A (EC 2.3.1.15; RXN-15045)
   no enzyme is linked to this step in the database
   follows step 5
5. glycerone phosphate + NADH + H+ => sn-glycerol 3-phosphate + NAD+ (EC 1.1.1.8; 1.1.1.8-RXN)
   enzyme: glycerol 3-phosphate dehydrogenase, encoded by AL7G49190, AL3G19050, AL4G38560, AL4G39640
   enzyme: Glycerol-3-phosphate dehydrogenase, encoded by AL491U10020, AL3G21700

Genes (8): AL6G20500, AL8G42730, AL7G49190, AL491U10020, AL3G19050, AL3G21700, AL4G38560, AL4G39640

Identifier: PWY-7411
Pathway class: Phospholipid Biosynthesis
Linked pathways: glycerone phosphate -> glycolysis; bisoleoyl phosphatidate -> phospholipid remodeling (phosphatidate) -> diacylglycerol and triacylglycerol biosynthesis -> CDP-diacylglycerol biosynthesis I
Evidence in the reference record: experimental
References: PMID 22910056, 21275641, 9370313, 10617610, 11544256, 1499720, 19150427, 2542283, 9401016, 10049376, 20332534, 16135509, 16267052, 20016004, 8408076, 1767529, 22090344

Summary (from the reference record of this pathway):
Phosphatidate (PA) is a central metabolite for the biosynthesis of triacylglycerols and major phospholipids such as phosphatidylcholine (PC), phosphatidylethanolamine (PE), phosphatidylserine (PS) and phosphatidylinositol (PI), the latter being synthesized through the metabolization of PA via the CDP-diacylglycerol pathway (see CDP-diacylglycerol biosynthesis I) [PMID 20332534]. Phosphatidate is known to be synthesized in yeast [PMID 10049376, 9401016] and mammals [PMID 9370313] by two pathways, one pathway takes the route via sn-glycerol 3-phosphate (G3P) (see phosphatidate biosynthesis II (the glycerol-3-phosphate pathway)) and the other pathway produces phosphatidate through glycerone phosphate (DHAP) (see phosphatidate biosynthesis I (the dihydroxyacetone pathway)). 

The impact of phosphatidate on the regulation of phospholipid biosynthesis has been under investigation for some time. It could be demonstrated that the transcriptional regulation of gene expression in Saccharomyces cerevisiae is subject to the content of phosphatidate in the cell which controls the biochemistry of enzymes active in the synthesis of phospholipids [PMID 21275641]. The formation of diacylglycerol (DAG), a precursor for triacylglycerol (TAG) and phospholipid biosynthesis, is catalyzed both by the triacylglycerol lipase TGL4 [PMID 16135509] and phosphatidate phosphatase PAH1 [PMID 2542283], the former catalyzing the degradation of TAG and the latter forming DAG by dephosphorylation of phosphatidate (PA). Both enzymes are regulated in their activity through a cyclin-dependent kinase (CDK1/CDC28) which phosphorylates both enzymes resulting in the activation of TGL4 and inactivation of PAH1 indicating their control of the flux in the DAG/TAG pathway, the gateway to phospholipids synthesis [PMID 19150427, 22910056]. 

In the G3P pathway glycerone phosphate is reduced to sn-glycerol 3-phosphate which is catalyzed by the NAD-dependent glycerol-3-phosphate dehydrogenase encoded in yeast by GPD1 [PMID 1499720]. Glycerol-3-phosphate is then the substrate for the two enzymes expressing dual glycerol-3-phosphate O-acyltransferase/dihydroxyacetone phosphate acyltransferase activity, i.e. SCT1p and GPT2p [PMID 11544256] which results in the formation of an lyso-phosphatidate. In the DHAP branch the latter enzymes also catalyze the esterification of glycerone phosphate with a fatty acid forming a lyso-glycerone phosphate which is subsequently reduced by the 1-acyl dihydroxyacetone phosphate reductase encoded by AYR1 [PMID 10617610] yielding the corresponding lyso-phosphatidate. In the last step of the pathway lyso-phosphatidate undergoes another acylation which forms the key product for phospholipid biosynthesis, i.e. phosphatidate. Because of the central metabolic position of phosphatidate it is not unexpected that many of the lyso-phospholipid acyltransferases accept lyso-phosphatidate, e.g. 1-oleoyl-sn-glycerol 3-phosphate as substrate and re-esterify it to the corresponding phosphatidate molecular species, e.g. bisoleoyl phosphatidate with varying efficiency. Besides the triacylglycerol lipases TGL4p [PMID 16135509, 16267052, 20332534] and TGL5p [PMID 16135509, 20016004] which also demonstrated oleoyl-CoA:lysophosphatidate acyltransferase (LPAT) activity the major LPATs in Saccharomyces cerevisiae are SLC1p [PMID 8408076, 1767529] and LOA1p [PMID 22090344] which have both a dual location at the endoplasmatic reticulum and lipid droplets in the yeast cell.
